MLOC_24530 targets
Hordeum vulgare, PlantRegMap

Method: promoter motif matches that lie in conserved elements or pass the FunTFBS conservation filter

Targets with a functional binding site (FunTFBS) (194):
MLOC_78134, MLOC_65520, MLOC_60332, MLOC_44490, MLOC_51415, MLOC_73858, MLOC_57040, MLOC_10834, MLOC_55210, MLOC_74704, MLOC_73012, MLOC_64023, MLOC_58351, MLOC_52402, MLOC_24308, MLOC_5093, MLOC_81131, MLOC_73974, MLOC_58108, MLOC_5687, MLOC_52050, MLOC_13677, MLOC_80559, MLOC_71277, MLOC_61270,
MLOC_55912, MLOC_54925, MLOC_58626, MLOC_56903, MLOC_33740, MLOC_44625, MLOC_21159, MLOC_37204, MLOC_5962, MLOC_6262, MLOC_56330, MLOC_61207, MLOC_73576, MLOC_44303, MLOC_55962, MLOC_33783, MLOC_53219, MLOC_66513, MLOC_37049, MLOC_72532, MLOC_20756, MLOC_39451, MLOC_38639, MLOC_77686, MLOC_53883,
MLOC_66753, MLOC_55569, MLOC_14430, MLOC_51578, MLOC_14750, MLOC_46407, MLOC_52966, MLOC_24260, MLOC_53451, MLOC_56245, MLOC_15570, MLOC_57206, MLOC_4231, MLOC_74738, MLOC_14572, MLOC_34549, MLOC_61356, MLOC_55271, MLOC_64084, MLOC_69367, MLOC_58519, MLOC_57016, MLOC_36301, MLOC_59849, MLOC_14130,
MLOC_61883, MLOC_5946, MLOC_52259, MLOC_75058, MLOC_65889, MLOC_82118, MLOC_38538, MLOC_15177, MLOC_10400, MLOC_70862, MLOC_52671, MLOC_44617, MLOC_52462, MLOC_43400, MLOC_12333, MLOC_45258, MLOC_70474, MLOC_38560, MLOC_6819, MLOC_57799, MLOC_65519, MLOC_33499, MLOC_78519, MLOC_7216, MLOC_60572,
MLOC_5856, MLOC_68371, MLOC_22426, MLOC_58984, MLOC_57440, MLOC_59499, MLOC_21663, MLOC_70533, MLOC_7799, MLOC_15708, MLOC_3724, MLOC_5129, MLOC_15247, MLOC_54856, MLOC_34318, MLOC_44162, MLOC_15446, MLOC_70032, MLOC_15887, MLOC_65909, MLOC_59542, MLOC_48709, MLOC_59481, MLOC_6955, MLOC_5125,
MLOC_58106, MLOC_51825, MLOC_71251, MLOC_66388, MLOC_20336, MLOC_7439, MLOC_17331, MLOC_1790, MLOC_69004, MLOC_11743, MLOC_56615, MLOC_56901, MLOC_55507, MLOC_68597, MLOC_23553, MLOC_72439, MLOC_77609, MLOC_7105, MLOC_13819, MLOC_70248, MLOC_55183, MLOC_50917, MLOC_50919, MLOC_6153, MLOC_40837,
MLOC_57456, MLOC_79089, MLOC_70472, MLOC_78052, MLOC_23596, MLOC_5023, MLOC_55093, MLOC_4818, MLOC_22004, MLOC_69727, MLOC_15455, MLOC_63372, MLOC_63894, MLOC_33483, MLOC_58997, MLOC_24279, MLOC_7220, MLOC_36734, MLOC_58328, MLOC_54045, MLOC_20083, MLOC_3892, MLOC_74801, MLOC_62605, MLOC_12225,
MLOC_30868, MLOC_19955, MLOC_70132, MLOC_6488, MLOC_16185, MLOC_7306, MLOC_7840, MLOC_34860, MLOC_66953, MLOC_82045, MLOC_36885, MLOC_44998, MLOC_60639, MLOC_20458, MLOC_55328, MLOC_75016, MLOC_71818, MLOC_27257, MLOC_17719

Targets with a motif in a conserved element (722):
MLOC_4069, MLOC_55523, MLOC_58506, MLOC_62335, MLOC_15567, MLOC_75792, MLOC_36835, MLOC_37739, MLOC_60496, MLOC_50327, MLOC_77470, MLOC_10697, MLOC_62784, MLOC_70403, MLOC_13307, MLOC_52719, MLOC_22256, MLOC_4997, MLOC_5874, MLOC_51130, MLOC_45850, MLOC_63885, MLOC_53632, MLOC_4708, MLOC_55695,
MLOC_17068, MLOC_26643, MLOC_12653, MLOC_9952, MLOC_59064, MLOC_63700, MLOC_71540, MLOC_11273, MLOC_79954, MLOC_44102, MLOC_68968, MLOC_76229, MLOC_10230, MLOC_37948, MLOC_8131, MLOC_68213, MLOC_59913, MLOC_52337, MLOC_12693, MLOC_70179, MLOC_51356, MLOC_68657, MLOC_62752, MLOC_52074, MLOC_53028,
MLOC_5123, MLOC_57475, MLOC_7062, MLOC_75766, MLOC_75203, MLOC_60570, MLOC_59006, MLOC_2498, MLOC_55696, MLOC_61391, MLOC_12406, MLOC_13622, MLOC_12806, MLOC_14811, MLOC_51377, MLOC_21156, MLOC_9975, MLOC_66876, MLOC_65813, MLOC_36985, MLOC_53511, MLOC_43775, MLOC_60053, MLOC_16246, MLOC_79871,
MLOC_64170, MLOC_70024, MLOC_20905, MLOC_44916, MLOC_40495, MLOC_33508, MLOC_69607, MLOC_53910, MLOC_43745, MLOC_44784, MLOC_6868, MLOC_26103, MLOC_54029, MLOC_81994, MLOC_58090, MLOC_19269, MLOC_11544, MLOC_37841, MLOC_12643, MLOC_69651, MLOC_69360, MLOC_12320, MLOC_64862, MLOC_13277, MLOC_66254,
MLOC_60992, MLOC_69406, MLOC_34502, MLOC_70611, MLOC_35365, MLOC_65215, MLOC_42759, MLOC_43875, MLOC_7225, MLOC_65187, MLOC_67295, MLOC_72163, MLOC_15703, MLOC_12210, MLOC_36477, MLOC_19368, MLOC_51447, MLOC_56367, MLOC_56470, MLOC_7688, MLOC_60993, MLOC_11100, MLOC_10378, MLOC_67043, MLOC_36586,
MLOC_80666, MLOC_43564, MLOC_67650, MLOC_78282, MLOC_73887, MLOC_55945, MLOC_51655, MLOC_36550, MLOC_7955, MLOC_78345, MLOC_33420, MLOC_11943, MLOC_16344, MLOC_75471, MLOC_70757, MLOC_56112, MLOC_67511, MLOC_13453, MLOC_28242, MLOC_61925, MLOC_24602, MLOC_61594, MLOC_61000, MLOC_64503, MLOC_34614,
MLOC_34961, MLOC_22264, MLOC_37672, MLOC_54323, MLOC_38181, MLOC_61818, MLOC_60147, MLOC_18326, MLOC_11138, MLOC_10203, MLOC_73178, MLOC_36344, MLOC_5958, MLOC_10536, MLOC_43713, MLOC_38753, MLOC_4421, MLOC_43497, MLOC_58165, MLOC_51294, MLOC_73572, MLOC_76974, MLOC_52513, MLOC_63808, MLOC_14364,
MLOC_47111, MLOC_2950, MLOC_64533, MLOC_20389, MLOC_74457, MLOC_21029, MLOC_54366, MLOC_15621, MLOC_14279, MLOC_61472, MLOC_70399, MLOC_37586, MLOC_38378, MLOC_689, MLOC_52030, MLOC_68081, MLOC_70501, MLOC_5122, MLOC_52197, MLOC_11132, MLOC_71991, MLOC_44823, MLOC_19779, MLOC_17360, MLOC_77836,
MLOC_53226, MLOC_11620, MLOC_9960, MLOC_76055, MLOC_66817, MLOC_18425, MLOC_70247, MLOC_19570, MLOC_38357, MLOC_80428, MLOC_37196, MLOC_15416, MLOC_37765, MLOC_55008, MLOC_78863, MLOC_13746, MLOC_34754, MLOC_28975, MLOC_21503, MLOC_25507, MLOC_44956, MLOC_37645, MLOC_38100, MLOC_43681, MLOC_69944,
MLOC_68887, MLOC_38051, MLOC_7850, MLOC_58094, MLOC_43989, MLOC_6490, MLOC_75057, MLOC_75365, MLOC_52269, MLOC_14639, MLOC_68036, MLOC_72306, MLOC_28824, MLOC_12513, MLOC_74120, MLOC_10613, MLOC_74972, MLOC_71494, MLOC_81936, MLOC_15286, MLOC_37901, MLOC_3107, MLOC_75500, MLOC_68002, MLOC_4713,
MLOC_12347, MLOC_15147, MLOC_4547, MLOC_66642, MLOC_36997, MLOC_11875, MLOC_66130, MLOC_14262, MLOC_37724, MLOC_58230, MLOC_70350, MLOC_36879, MLOC_52285, MLOC_59510, MLOC_14855, MLOC_68139, MLOC_15606, MLOC_57938, MLOC_81454, MLOC_17301, MLOC_13808, MLOC_36898, MLOC_82112, MLOC_23736, MLOC_36399,
MLOC_79105, MLOC_81672, MLOC_34610, MLOC_5817, MLOC_81878, MLOC_58813, MLOC_11900, MLOC_73964, MLOC_37252, MLOC_60620, MLOC_57816, MLOC_37876, MLOC_17001, MLOC_24846, MLOC_33139, MLOC_21310, MLOC_44042, MLOC_79048, MLOC_66020, MLOC_15843, MLOC_53379, MLOC_79063, MLOC_37941, MLOC_59261, MLOC_53224,
MLOC_13124, MLOC_68426, MLOC_56758, MLOC_39433, MLOC_68383, MLOC_75853, MLOC_66557, MLOC_60410, MLOC_44010, MLOC_43911, MLOC_12468, MLOC_53492, MLOC_11207, MLOC_51957, MLOC_53061, MLOC_34534, MLOC_73528, MLOC_15055, MLOC_20119, MLOC_12725, MLOC_5582, MLOC_11738, MLOC_12326, MLOC_14162, MLOC_55057,
MLOC_64217, MLOC_63589, MLOC_62810, MLOC_53327, MLOC_80567, MLOC_54937, MLOC_13049, MLOC_56149, MLOC_38287, MLOC_60618, MLOC_7280, MLOC_38042, MLOC_16792, MLOC_70063, MLOC_7342, MLOC_16462, MLOC_73621, MLOC_36446, MLOC_68641, MLOC_64852, MLOC_58868, MLOC_5765, MLOC_4355, MLOC_56893, MLOC_19949,
MLOC_80996, MLOC_12141, MLOC_64913, MLOC_13547, MLOC_37135, MLOC_71022, MLOC_545, MLOC_4257, MLOC_76294, MLOC_52361, MLOC_7348, MLOC_16892, MLOC_65277, MLOC_6403, MLOC_75555, MLOC_14117, MLOC_17327, MLOC_15776, MLOC_44588, MLOC_73687, MLOC_66032, MLOC_67584, MLOC_4537, MLOC_15713, MLOC_56418,
MLOC_63011, MLOC_72873, MLOC_39568, MLOC_5162, MLOC_73040, MLOC_46063, MLOC_28210, MLOC_73259, MLOC_37018, MLOC_5263, MLOC_5511, MLOC_77036, MLOC_8040, MLOC_57646, MLOC_21004, MLOC_42949, MLOC_12614, MLOC_33741, MLOC_18346, MLOC_45672, MLOC_13623, MLOC_20895, MLOC_37184, MLOC_20533, MLOC_21954,
MLOC_26231, MLOC_43076, MLOC_11735, MLOC_38074, MLOC_2695, MLOC_8224, MLOC_78625, MLOC_8076, MLOC_10174, MLOC_20994, MLOC_55628, MLOC_17847, MLOC_69414, MLOC_64861, MLOC_11410, MLOC_80310, MLOC_4745, MLOC_59315, MLOC_38256, MLOC_34004, MLOC_12783, MLOC_59657, MLOC_72416, MLOC_74491, MLOC_74873,
MLOC_57877, MLOC_68416, MLOC_66083, MLOC_2924, MLOC_40393, MLOC_39336, MLOC_12984, MLOC_59493, MLOC_38003, MLOC_37473, MLOC_55708, MLOC_73197, MLOC_57759, MLOC_2366, MLOC_20471, MLOC_14584, MLOC_57503, MLOC_71939, MLOC_7012, MLOC_4223, MLOC_14198, MLOC_6077, MLOC_63134, MLOC_70791, MLOC_15724,
MLOC_6485, MLOC_64350, MLOC_68285, MLOC_56787, MLOC_53234, MLOC_20492, MLOC_44460, MLOC_57521, MLOC_49313, MLOC_5787, MLOC_59008, MLOC_70859, MLOC_53526, MLOC_65635, MLOC_15072, MLOC_68032, MLOC_36440, MLOC_12965, MLOC_12941, MLOC_41071, MLOC_71332, MLOC_67446, MLOC_5179, MLOC_2258, MLOC_50046,
MLOC_21779, MLOC_36779, MLOC_69164, MLOC_59184, MLOC_32522, MLOC_20901, MLOC_57111, MLOC_21266, MLOC_33974, MLOC_73844, MLOC_13523, MLOC_70143, MLOC_69029, MLOC_52706, MLOC_38775, MLOC_59785, MLOC_50785, MLOC_34019, MLOC_16827, MLOC_63540, MLOC_4528, MLOC_74794, MLOC_38249, MLOC_71601, MLOC_65491,
MLOC_32919, MLOC_66238, MLOC_11027, MLOC_36471, MLOC_54935, MLOC_7466, MLOC_50398, MLOC_39173, MLOC_74915, MLOC_67961, MLOC_75883, MLOC_61587, MLOC_1318, MLOC_7269, MLOC_49400, MLOC_54547, MLOC_50151, MLOC_43145, MLOC_13282, MLOC_59903, MLOC_11078, MLOC_67651, MLOC_59969, MLOC_55970, MLOC_11787,
MLOC_53863, MLOC_72762, MLOC_14461, MLOC_37670, MLOC_5912, MLOC_6925, MLOC_54242, MLOC_66332, MLOC_54791, MLOC_67470, MLOC_14717, MLOC_36745, MLOC_63441, MLOC_18415, MLOC_61870, MLOC_76988, MLOC_55408, MLOC_74390, MLOC_74707, MLOC_38801, MLOC_69140, MLOC_50296, MLOC_30580, MLOC_39969, MLOC_17148,
MLOC_3122, MLOC_4239, MLOC_32941, MLOC_6242, MLOC_55086, MLOC_65293, MLOC_71816, MLOC_77650, MLOC_60726, MLOC_53215, MLOC_43110, MLOC_3638, MLOC_60206, MLOC_80737, MLOC_53171, MLOC_17219, MLOC_39835, MLOC_27932, MLOC_5812, MLOC_36715, MLOC_67741, MLOC_80685, MLOC_78802, MLOC_38958, MLOC_61201,
MLOC_46547, MLOC_37848, MLOC_68976, MLOC_71329, MLOC_20668, MLOC_72336, MLOC_52781, MLOC_28080, MLOC_38468, MLOC_11464, MLOC_11498, MLOC_10938, MLOC_52040, MLOC_8459, MLOC_57482, MLOC_5102, MLOC_51023, MLOC_54855, MLOC_58244, MLOC_3492, MLOC_5016, MLOC_69034, MLOC_9144, MLOC_56533, MLOC_9840,
MLOC_53873, MLOC_52517, MLOC_66532, MLOC_65575, MLOC_26365, MLOC_70434, MLOC_14660, MLOC_31219, MLOC_65064, MLOC_59904, MLOC_44164, MLOC_56711, MLOC_18775, MLOC_69887, MLOC_67940, MLOC_39247, MLOC_10437, MLOC_54747, MLOC_65665, MLOC_66914, MLOC_5648, MLOC_58835, MLOC_80715, MLOC_34522, MLOC_69039,
MLOC_13080, MLOC_52730, MLOC_12827, MLOC_37806, MLOC_53190, MLOC_14895, MLOC_56587, MLOC_34575, MLOC_44070, MLOC_71318, MLOC_54953, MLOC_65201, MLOC_21858, MLOC_63917, MLOC_53186, MLOC_71553, MLOC_67, MLOC_4828, MLOC_60655, MLOC_65365, MLOC_13922, MLOC_9804, MLOC_75204, MLOC_53665, MLOC_179,
MLOC_6964, MLOC_72094, MLOC_33002, MLOC_13480, MLOC_7177, MLOC_17754, MLOC_17850, MLOC_62475, MLOC_115, MLOC_41012, MLOC_41008, MLOC_19663, MLOC_12978, MLOC_4927, MLOC_52158, MLOC_43253, MLOC_61591, MLOC_211, MLOC_45882, MLOC_43633, MLOC_12582, MLOC_36930, MLOC_29062, MLOC_17616, MLOC_7054,
MLOC_66683, MLOC_23613, MLOC_20891, MLOC_72959, MLOC_81408, MLOC_76756, MLOC_52027, MLOC_74275, MLOC_10939, MLOC_36823, MLOC_55911, MLOC_43899, MLOC_15612, MLOC_56524, MLOC_12936, MLOC_72622, MLOC_16293, MLOC_20396, MLOC_42874, MLOC_45394, MLOC_14772, MLOC_4631, MLOC_53153, MLOC_16227, MLOC_58921,
MLOC_53690, MLOC_66439, MLOC_33960, MLOC_36656, MLOC_33437, MLOC_64414, MLOC_37117, MLOC_71182, MLOC_12097, MLOC_55426, MLOC_45092, MLOC_57112, MLOC_76349, MLOC_54489, MLOC_45226, MLOC_74264, MLOC_69866, MLOC_66166, MLOC_38039, MLOC_16226, MLOC_36636, MLOC_61510
